Archaeosine-tRNA biosynthesis in Haloterrigena turkmenica DSM 5511

Class: tRNA modification. Proteins placed by automatic annotation (unreviewed entries).

Member: tRNA-guanine(15) transglycosylase (EC 2.4.2.48). Genes: tgtA (Htur_0719, D2RX04)
  guanosine(15) in tRNA + 7-cyano-7-carbaguanine = 7-cyano-7-carbaguanosine(15) in tRNA + guanine [RHEA:43164]
Other members. Genes: Htur_0714 (D2RWZ9)
